# Cytoskeleton organisation > microfilament network > actin-membrane compartment interaction > NET-type actin-membrane nexus protein families > actin-binding protein (NET4)

Organism: Quercus lobata
Source: MapMan bin assignment (PLAZA 5.0)

Genes assigned to this bin (2):
- LOC115957373 (protein NETWORKED 4A-like)
- LOC115984426 (protein NETWORKED 4A-like)

Identifier: 20.2.5.1.4
Parent bin: Cytoskeleton organisation > microfilament network > actin-membrane compartment interaction > NET-type actin-membrane nexus protein families
